UDP-N-acetyl-alpha-D-glucosamine biosynthesis in Tumebacillus algifaecis

Class: Nucleotide-sugar biosynthesis. Proteins placed by automatic annotation (unreviewed entries).

Sub-pathway: UDP-N-acetyl-alpha-D-glucosamine from N-acetyl-alpha-D-glucosamine 1-phosphate
Step 1 of 1: UDP-N-acetylglucosamine diphosphorylase (EC 2.7.7.23); glucosamine-1-phosphate N-acetyltransferase (EC 2.3.1.157). Genes: glmU (CIG75_20295, A0A223D690)
  N-acetyl-alpha-D-glucosamine 1-phosphate + UTP + H(+) = UDP-N-acetyl-alpha-D-glucosamine + diphosphate [RHEA:13509]
  alpha-D-glucosamine 1-phosphate + acetyl-CoA = N-acetyl-alpha-D-glucosamine 1-phosphate + CoA + H(+) [RHEA:13725]
